phosphatidate biosynthesis (yeast)

Organism: Saccharum spontaneum
Source: WildsugarcaneCyc enzyme list, placed on PMN pathways by enzyme name (computationally predicted pathway/genome database)

Reaction steps:
1. glycerone phosphate + oleoyl-CoA => 1-oleoyl-2-lyso-glycerone phosphate + coenzyme A (EC 2.3.1.42; RXN-15044)
   no enzyme is linked to this step in the database
2. 1-oleoyl-2-lyso-glycerone phosphate + NADPH + H+ => 1-oleoyl-sn-glycerol 3-phosphate + NADP+ (EC 1.1.1.101; RXN-15046)
   no enzyme is linked to this step in the database
   follows step 4
3. 1-oleoyl-sn-glycerol 3-phosphate + oleoyl-CoA => bisoleoyl phosphatidate + coenzyme A (EC 2.3.1.51; RXN-15043)
   no enzyme is linked to this step in the database
   follows step 4
4. sn-glycerol 3-phosphate + oleoyl-CoA => 1-oleoyl-sn-glycerol 3-phosphate + coenzyme A (EC 2.3.1.15; RXN-15045)
   no enzyme is linked to this step in the database
   follows step 5
5. glycerone phosphate + NADH + H+ => sn-glycerol 3-phosphate + NAD+ (EC 1.1.1.8; 1.1.1.8-RXN)
   enzyme: glycerol 3-phosphate dehydrogenase, encoded by SSPON.03G0004260-1A, SSPON.03G0026980-1B, SSPON.03G0026990-1B, SSPON.07G0005050-1A, SSPON.02G0022210-1A, SSPON.03G0026980-2C, SSPON.03G0004260-1P, SSPON.03G0004260-2C, SSPON.02G0022210-2B, SSPON.03G0026980-3D, SSPON.02G0022210-1T, SSPON.02G0022210-3C, SSPON.02G0022210-4D
   enzyme: Glycerol-3-phosphate dehydrogenase, encoded by SSPON.05G0013810-1A, SSPON.05G0013810-2C, SSPON.05G0013810-3D

Genes (16): SSPON.03G0004260-1A, SSPON.03G0026980-1B, SSPON.03G0026990-1B, SSPON.05G0013810-1A, SSPON.07G0005050-1A, SSPON.02G0022210-1A, SSPON.05G0013810-2C, SSPON.03G0026980-2C, SSPON.03G0004260-1P, SSPON.03G0004260-2C, SSPON.05G0013810-3D, SSPON.02G0022210-2B, SSPON.03G0026980-3D, SSPON.02G0022210-1T, SSPON.02G0022210-3C, SSPON.02G0022210-4D

Identifier: PWY-7411
Pathway class: Phospholipid Biosynthesis
Linked pathways: glycerone phosphate -> glycolysis; bisoleoyl phosphatidate -> phospholipid remodeling (phosphatidate) -> diacylglycerol and triacylglycerol biosynthesis -> CDP-diacylglycerol biosynthesis I
Evidence in the reference record: experimental
References: PMID 22910056, 21275641, 9370313, 10617610, 11544256, 1499720, 19150427, 2542283, 9401016, 10049376, 20332534, 16135509, 16267052, 20016004, 8408076, 1767529, 22090344

Summary (from the reference record of this pathway):
Phosphatidate (PA) is a central metabolite for the biosynthesis of triacylglycerols and major phospholipids such as phosphatidylcholine (PC), phosphatidylethanolamine (PE), phosphatidylserine (PS) and phosphatidylinositol (PI), the latter being synthesized through the metabolization of PA via the CDP-diacylglycerol pathway (see CDP-diacylglycerol biosynthesis I) [PMID 20332534]. Phosphatidate is known to be synthesized in yeast [PMID 10049376, 9401016] and mammals [PMID 9370313] by two pathways, one pathway takes the route via sn-glycerol 3-phosphate (G3P) (see phosphatidate biosynthesis II (the glycerol-3-phosphate pathway)) and the other pathway produces phosphatidate through glycerone phosphate (DHAP) (see phosphatidate biosynthesis I (the dihydroxyacetone pathway)). 

The impact of phosphatidate on the regulation of phospholipid biosynthesis has been under investigation for some time. It could be demonstrated that the transcriptional regulation of gene expression in Saccharomyces cerevisiae is subject to the content of phosphatidate in the cell which controls the biochemistry of enzymes active in the synthesis of phospholipids [PMID 21275641]. The formation of diacylglycerol (DAG), a precursor for triacylglycerol (TAG) and phospholipid biosynthesis, is catalyzed both by the triacylglycerol lipase TGL4 [PMID 16135509] and phosphatidate phosphatase PAH1 [PMID 2542283], the former catalyzing the degradation of TAG and the latter forming DAG by dephosphorylation of phosphatidate (PA). Both enzymes are regulated in their activity through a cyclin-dependent kinase (CDK1/CDC28) which phosphorylates both enzymes resulting in the activation of TGL4 and inactivation of PAH1 indicating their control of the flux in the DAG/TAG pathway, the gateway to phospholipids synthesis [PMID 19150427, 22910056]. 

In the G3P pathway glycerone phosphate is reduced to sn-glycerol 3-phosphate which is catalyzed by the NAD-dependent glycerol-3-phosphate dehydrogenase encoded in yeast by GPD1 [PMID 1499720]. Glycerol-3-phosphate is then the substrate for the two enzymes expressing dual glycerol-3-phosphate O-acyltransferase/dihydroxyacetone phosphate acyltransferase activity, i.e. SCT1p and GPT2p [PMID 11544256] which results in the formation of an lyso-phosphatidate. In the DHAP branch the latter enzymes also catalyze the esterification of glycerone phosphate with a fatty acid forming a lyso-glycerone phosphate which is subsequently reduced by the 1-acyl dihydroxyacetone phosphate reductase encoded by AYR1 [PMID 10617610] yielding the corresponding lyso-phosphatidate. In the last step of the pathway lyso-phosphatidate undergoes another acylation which forms the key product for phospholipid biosynthesis, i.e. phosphatidate. Because of the central metabolic position of phosphatidate it is not unexpected that many of the lyso-phospholipid acyltransferases accept lyso-phosphatidate, e.g. 1-oleoyl-sn-glycerol 3-phosphate as substrate and re-esterify it to the corresponding phosphatidate molecular species, e.g. bisoleoyl phosphatidate with varying efficiency. Besides the triacylglycerol lipases TGL4p [PMID 16135509, 16267052, 20332534] and TGL5p [PMID 16135509, 20016004] which also demonstrated oleoyl-CoA:lysophosphatidate acyltransferase (LPAT) activity the major LPATs in Saccharomyces cerevisiae are SLC1p [PMID 8408076, 1767529] and LOA1p [PMID 22090344] which have both a dual location at the endoplasmatic reticulum and lipid droplets in the yeast cell.
